Organism: Saccharum spontaneum
Source: MapMan bin assignment (PLAZA 5.0)

Genes assigned to this bin (5):
Sspon.06G0006390-2B, Sspon.06G0006390-4D, Sspon.06G0006390-1P, Sspon.06G0006390-1A, Sspon.06G0006390-3C

MapMan bin: RNA processing > pre-mRNA splicing > U2-type-intron-specific major spliceosome > U1 small nuclear ribonucleoprotein particle (snRNP) > accessory protein activities > pre-mRNA splicing factor (RBM25)
Identifier: 16.2.1.1.5.1
Parent bin: RNA processing > pre-mRNA splicing > U2-type-intron-specific major spliceosome > U1 small nuclear ribonucleoprotein particle (snRNP) > accessory protein activities
